One subsystem of AGORA2 Lactobacillus amylovorus 30SC, a genome-scale metabolic model of Lactobacillus amylovorus 30SC, version 2.01: 21 reactions and 25 genes.
Reactions are grouped by the subsystem they have in other AGORA2 strains.

reaction | equation | compartment | EC | gene rule | PMID
ATP:D-allose 6-phosphotransferase | D-Allose + ATP <=> ADP + D-Allose 6-phosphate + H+ | cytoplasm | - | WP_013642280.1 | -
ATP:erythritol 4-phosphotransferase | ATP + Erythritol <=> ADP + D-Erythritol 4-phosphate | cytoplasm | - | WP_013642546.1 or LAC30SC_RS09925 | -
Fucokinase | ATP + L-fucose => ADP + L-Fucose 1-phosphate + H+ | cytoplasm | 2.7.1.52 | LAC30SC_RS09415 or WP_013438658.1 | -
Hexokinase (D-Mannose:ATP) | ATP + D-Mannose => ADP + H+ + D-Mannose 6-phosphate | cytoplasm | 2.7.1.1, 2.7.1.7 | - | -
Mannose-6-Phosphate Isomerase | D-Mannose 6-phosphate <=> D-Fructose 6-phosphate | cytoplasm | 5.3.1.8 | WP_013641704.1 or LAC30SC_RS03885 | -
ADP:D-fructose-6-phosphate 1-phosphotransferase | ADP + D-Fructose 6-phosphate <=> AMP + D-Fructose 1,6-bisphosphate + H+ | cytoplasm | - | LAC30SC_RS03160 or WP_013437401.1 | -
ITP:D-fructose-6-phosphate 1-phosphotransferase | D-Fructose 6-phosphate + ITP(3-) <=> D-Fructose 1,6-bisphosphate + H+ + IDP(3-) | cytoplasm | - | LAC30SC_RS10220 or LAC30SC_RS10215 | -
D-Fructose-6-phosphate D-erythrose-4-phosphate-lyase | D-Fructose 6-phosphate + phosphate => Acetyl phosphate + D-Erythrose 4-phosphate + H2O | cytoplasm | 4.1.2.22 | LAC30SC_RS03200 | -
mannitol-1-phosphate 5-dehydrogenase | D-Mannitol 1-phosphate + NAD+ <=> D-Fructose 6-phosphate + H+ + NADH | cytoplasm | 1.1.1.17 | WP_013437287.1 or LAC30SC_RS02570 or WP_013437287.1 or LAC30SC_RS02570 | -
UTP:D-Fructose-6-Phosphate 1-Phosphotransferase | D-Fructose 6-phosphate + UTP => D-Fructose 1,6-bisphosphate + H+ + UDP | cytoplasm | - | LAC30SC_RS10220 or LAC30SC_RS10215 | -
Mannose-1-Phosphate Guanylyltransferase (GDP) | GDP + H+ + D-Mannose 1-phosphate => GDP-alpha-D-mannose(2-) + phosphate | cytoplasm | 2.7.7.22 | - | -
Alpha-galactosidase (EC 3.2.1.22) | H2O + mannotriose (beta-1,4) <=> D-Galactose + Melibiose | cytoplasm | 3.2.1.22 | WP_013642253.1 or LAC30SC_RS07800 | -
Phosphomannomutase, irreversible | D-Mannose 1-phosphate => D-Mannose 6-phosphate | cytoplasm | - | - | -
Rhamnulose-1-phosphate aldolase | L-Rhamnulose 1-phosphate <=> Dihydroxyacetone phosphate + (S)-lactaldehyde | cytoplasm | 4.1.2.19 | LAC30SC_RS03200 | -
D-Fructose 1-Phosphate D-Glyceraldehyde-3-Phosphate-Lyase | D-Fructose 1-phosphate <=> Dihydroxyacetone phosphate + D-Glyceraldehyde | cytoplasm | 4.1.2.13 | LAC30SC_RS08415 | -
Triokinase | ATP + D-Glyceraldehyde => ADP + Glyceraldehyde 3-phosphate + H+ | cytoplasm | 2.7.1.28 | WP_013641690.1 or LAC30SC_RS03795 | -
salicylaldehyde:NAD+ oxidoreductase | H2O + NAD+ + Salicylaldehyde <=> 2 H+ + NADH + Salicylic acid, o-Hydroxybenzoic acid | cytoplasm | - | WP_013641764.1 or LAC30SC_RS04430 | -
xylose isomerase | D-glucose <=> D-Fructose | cytoplasm | 5.3.1.5 | LAC30SC_RS03915 or WP_013437574.1 | -
Hexokinase (D-Fructose:ATP) | ATP + D-Fructose => ADP + D-Fructose 6-phosphate + H+ | cytoplasm | 2.7.1.1, 2.7.1.4 | - | -
Ketohexokinase | ATP + D-Fructose => ADP + D-Fructose 1-phosphate + H+ | cytoplasm | 2.7.1.3 | LAC30SC_RS08850 or WP_013642396.1 | -
UTP:D-Tagatose 6-phosphate 1-phosphotransferase | D-Tagatose 6-phosphate + UTP <=> H+ + D-Tagatose 1,6-biphosphate + UDP | cytoplasm | - | LAC30SC_RS10215 or LAC30SC_RS10220 | -

Subsystem: Fructose and mannose metabolism